Organism: Oropetium thomaeum
Source: MapMan bin assignment (PLAZA 5.0)

EC_1 oxidoreductases (307):
Ot_Chr10_g16861, Ot_Chr10_g16951, Ot_Chr10_g16980, Ot_Chr10_g18113, Ot_Chr10_g24067, Ot_Chr10_gn30000, Ot_Chr10_gn30311, Ot_Chr10_gn30328, Ot_Chr1_g02477, Ot_Chr1_g02656, Ot_Chr1_g02819, Ot_Chr1_g02896, Ot_Chr1_g04216, Ot_Chr1_g04563, Ot_Chr1_g04671, Ot_Chr1_g04706, Ot_Chr1_g09357, Ot_Chr1_g11110, Ot_Chr1_g11234, Ot_Chr1_g14133, Ot_Chr1_g14134, Ot_Chr1_g19005, Ot_Chr1_g19245, Ot_Chr1_g19310, Ot_Chr1_g20011,
Ot_Chr1_g20012, Ot_Chr1_g20013, Ot_Chr1_g20915, Ot_Chr1_g21037, Ot_Chr1_g21048, Ot_Chr1_g21611, Ot_Chr1_g21662, Ot_Chr1_g24610, Ot_Chr1_g25730, Ot_Chr1_g25731, Ot_Chr1_gn30523, Ot_Chr1_gn30534, Ot_Chr1_gn30547, Ot_Chr1_gn30657, Ot_Chr1_gn30693, Ot_Chr1_gn30703, Ot_Chr1_gn30729, Ot_Chr1_gn30731, Ot_Chr1_gn30884, Ot_Chr1_gn30885, Ot_Chr1_gn30917, Ot_Chr1_gn30937, Ot_Chr1_gn31072, Ot_Chr1_gn31120, Ot_Chr1_gn31152,
Ot_Chr1_gn31158, Ot_Chr1_gn31325, Ot_Chr1_gn31326, Ot_Chr1_gn31327, Ot_Chr1_gn31328, Ot_Chr1_gn31525, Ot_Chr1_gn31567, Ot_Chr1_gn31626, Ot_Chr1_gn31655, Ot_Chr1_gn31674, Ot_Chr1_gn31705, Ot_Chr1_gn31869, Ot_Chr2_g05683, Ot_Chr2_g05775, Ot_Chr2_g05917, Ot_Chr2_g06017, Ot_Chr2_g06029, Ot_Chr2_g10609, Ot_Chr2_g10610, Ot_Chr2_g10614, Ot_Chr2_g10808, Ot_Chr2_g15572, Ot_Chr2_g15581, Ot_Chr2_g15799, Ot_Chr2_g15995,
Ot_Chr2_g16022, Ot_Chr2_g16166, Ot_Chr2_g16208, Ot_Chr2_g17350, Ot_Chr2_g17505, Ot_Chr2_g17548, Ot_Chr2_g17597, Ot_Chr2_g17598, Ot_Chr2_g17674, Ot_Chr2_g23418, Ot_Chr2_gn32084, Ot_Chr2_gn32091, Ot_Chr2_gn32315, Ot_Chr2_gn32359, Ot_Chr2_gn32463, Ot_Chr2_gn32530, Ot_Chr2_gn32533, Ot_Chr2_gn32534, Ot_Chr2_gn32555, Ot_Chr2_gn32586, Ot_Chr2_gn32587, Ot_Chr2_gn32591, Ot_Chr2_gn32605, Ot_Chr2_gn32640, Ot_Chr2_gn32742,
Ot_Chr2_gn32825, Ot_Chr2_gn32880, Ot_Chr2_gn32892, Ot_Chr2_gn32915, Ot_Chr2_gn33010, Ot_Chr2_gn33035, Ot_Chr2_gn33041, Ot_Chr2_gn33045, Ot_Chr2_gn33110, Ot_Chr2_gn33219, Ot_Chr2_gn33266, Ot_Chr3_g06868, Ot_Chr3_g06993, Ot_Chr3_g07260, Ot_Chr3_g07355, Ot_Chr3_g09785, Ot_Chr3_g09789, Ot_Chr3_g09854, Ot_Chr3_g09860, Ot_Chr3_g09955, Ot_Chr3_g10066, Ot_Chr3_g11485, Ot_Chr3_g11749, Ot_Chr3_g11866, Ot_Chr3_g11867,
Ot_Chr3_g12450, Ot_Chr3_g12777, Ot_Chr3_g12797, Ot_Chr3_g12798, Ot_Chr3_g12833, Ot_Chr3_g18677, Ot_Chr3_g18701, Ot_Chr3_g18745, Ot_Chr3_g18783, Ot_Chr3_g19492, Ot_Chr3_g19535, Ot_Chr3_g19536, Ot_Chr3_g19539, Ot_Chr3_g25047, Ot_Chr3_g25474, Ot_Chr3_gn33589, Ot_Chr3_gn33590, Ot_Chr3_gn33663, Ot_Chr3_gn33664, Ot_Chr3_gn33729, Ot_Chr3_gn33732, Ot_Chr3_gn33914, Ot_Chr3_gn33956, Ot_Chr3_gn34036, Ot_Chr3_gn34063,
Ot_Chr3_gn34214, Ot_Chr3_gn34278, Ot_Chr3_gn34354, Ot_Chr3_gn34676, Ot_Chr4_g00025, Ot_Chr4_g00306, Ot_Chr4_g00307, Ot_Chr4_g00545, Ot_Chr4_g00636, Ot_Chr4_g00824, Ot_Chr4_g00945, Ot_Chr4_g00991, Ot_Chr4_g01043, Ot_Chr4_g07781, Ot_Chr4_g08101, Ot_Chr4_g08460, Ot_Chr4_g19611, Ot_Chr4_g19664, Ot_Chr4_g21281, Ot_Chr4_g21290, Ot_Chr4_g22662, Ot_Chr4_g23585, Ot_Chr4_g24836, Ot_Chr4_gn34802, Ot_Chr4_gn34876,
Ot_Chr4_gn34954, Ot_Chr4_gn34958, Ot_Chr4_gn34959, Ot_Chr4_gn34960, Ot_Chr4_gn34961, Ot_Chr4_gn34963, Ot_Chr4_gn34972, Ot_Chr4_gn34978, Ot_Chr4_gn34982, Ot_Chr4_gn35002, Ot_Chr4_gn35114, Ot_Chr4_gn35379, Ot_Chr4_gn35380, Ot_Chr4_gn35388, Ot_Chr4_gn35404, Ot_Chr4_gn35405, Ot_Chr4_gn35442, Ot_Chr4_gn35488, Ot_Chr4_gn35492, Ot_Chr4_gn35574, Ot_Chr4_gn35815, Ot_Chr5_g03015, Ot_Chr5_g03130, Ot_Chr5_g03311, Ot_Chr5_g03320,
Ot_Chr5_g03364, Ot_Chr5_g03827, Ot_Chr5_g03870, Ot_Chr5_g04904, Ot_Chr5_g04976, Ot_Chr5_g05122, Ot_Chr5_g05243, Ot_Chr5_g15208, Ot_Chr5_g15408, Ot_Chr5_gn35899, Ot_Chr5_gn35983, Ot_Chr5_gn36042, Ot_Chr5_gn36440, Ot_Chr5_gn36548, Ot_Chr6_g01378, Ot_Chr6_g01425, Ot_Chr6_g01666, Ot_Chr6_g02001, Ot_Chr6_g02028, Ot_Chr6_g08907, Ot_Chr6_g08908, Ot_Chr6_g08909, Ot_Chr6_g11959, Ot_Chr6_g11996, Ot_Chr6_g12017,
Ot_Chr6_g12063, Ot_Chr6_g12137, Ot_Chr6_g12197, Ot_Chr6_g12199, Ot_Chr6_g12201, Ot_Chr6_g12243, Ot_Chr6_g20770, Ot_Chr6_g20803, Ot_Chr6_g22743, Ot_Chr6_g22779, Ot_Chr6_g24341, Ot_Chr6_g26173, Ot_Chr6_g26285, Ot_Chr6_g26302, Ot_Chr6_gn36676, Ot_Chr6_gn36690, Ot_Chr6_gn36765, Ot_Chr6_gn36802, Ot_Chr6_gn36803, Ot_Chr6_gn36804, Ot_Chr6_gn36849, Ot_Chr6_gn36886, Ot_Chr6_gn36926, Ot_Chr6_gn36927, Ot_Chr6_gn36928,
Ot_Chr6_gn36969, Ot_Chr6_gn36979, Ot_Chr6_gn36983, Ot_Chr6_gn37159, Ot_Chr6_gn37161, Ot_Chr6_gn37209, Ot_Chr6_gn37211, Ot_Chr6_gn37305, Ot_Chr6_gn37306, Ot_Chr7_g09509, Ot_Chr7_g09511, Ot_Chr7_g10188, Ot_Chr7_g10571, Ot_Chr7_g13442, Ot_Chr7_g13482, Ot_Chr7_g16612, Ot_Chr7_g16771, Ot_Chr7_g22430, Ot_Chr7_g22537, Ot_Chr7_gn37544, Ot_Chr7_gn37757, Ot_Chr7_gn37802, Ot_Chr7_gn37808, Ot_Chr7_gn37905, Ot_Chr7_gn37908,
Ot_Chr7_gn37909, Ot_Chr7_gn37963, Ot_Chr7_gn38117, Ot_Chr7_gn38382, Ot_Chr9_g02269, Ot_Chr9_g02312, Ot_Chr9_g02333, Ot_Chr9_g02388, Ot_Chr9_g02406, Ot_Chr9_g13828, Ot_Chr9_g13863, Ot_Chr9_g13868, Ot_Chr9_g13934, Ot_Chr9_g13984, Ot_Chr9_g14564, Ot_Chr9_g14719, Ot_Chr9_g20376, Ot_Chr9_g20438, Ot_Chr9_g23156, Ot_Chr9_g23385, Ot_Chr9_gn39357, Ot_Chr9_gn39456, Ot_Chr9_gn39488, Ot_Chr9_gn39751, Ot_Chr9_gn39883,
Ot_Chr9_gn39910, Ot_Un117_gn40008, Ot_Un1_gn40765, Ot_Un83_gn41122, Ot_Un89_gn41141, Ot_Un89_gn41142, Ot_Un89_gn41143

EC_2 transferases (484):
Ot_Chr9_g13928, Ot_Chr10_g21827, Ot_Chr5_g04009, Ot_Chr2_g05740, Ot_Chr9_g13855, Ot_Chr2_gn33135, Ot_Chr2_gn32082, Ot_Chr3_g22254, Ot_Chr1_g19363, Ot_Chr7_gn37670, Ot_Chr10_g24047, Ot_Chr6_g23813, Ot_Chr1_gn31285, Ot_Chr2_g23394, Ot_Chr4_gn35800, Ot_Chr3_g18621, Ot_Chr3_gn34785, Ot_Chr3_g25054, Ot_Chr2_g10696, Ot_Chr7_gn38384, Ot_Chr1_g25836, Ot_Chr2_g10787, Ot_Chr3_g12825, Ot_Chr6_g08936, Ot_Chr2_g16046,
Ot_Un138_gn40197, Ot_Chr1_g19017, Ot_Chr4_gn35361, Ot_Chr5_g15489, Ot_Chr1_g19257, Ot_Chr3_g12419, Ot_Chr3_g06928, Ot_Un50_gn40989, Ot_Chr6_g12178, Ot_Chr2_g15846, Ot_Chr2_gn33512, Ot_Chr6_gn37142, Ot_Chr3_g06998, Ot_Chr1_gn31318, Ot_Chr1_gn30795, Ot_Chr7_gn38323, Ot_Chr1_g09590, Ot_Chr10_gn30071, Ot_Chr3_g19506, Ot_Chr9_g13929, Ot_Chr3_gn33945, Ot_Chr10_g23994, Ot_Chr10_g17017, Ot_Chr3_g07301, Ot_Chr4_gn35417,
Ot_Chr7_gn38142, Ot_Chr1_gn31138, Ot_Chr3_g11499, Ot_Chr7_gn37675, Ot_Chr10_gn30016, Ot_Un167_gn40525, Ot_Un79_gn41114, Ot_Chr2_g17550, Ot_Chr6_g01784, Ot_Chr2_g10720, Ot_Chr2_g16253, Ot_Chr2_gn32052, Ot_Chr2_g05839, Ot_Chr3_g06863, Ot_Chr7_gn38139, Ot_Chr3_g19500, Ot_Chr1_gn30748, Ot_Un135_g27006, Ot_Chr9_g25970, Ot_Chr6_gn37501, Ot_Chr4_g08081, Ot_Chr2_gn32280, Ot_Chr3_g22244, Ot_Chr3_g09838, Ot_Chr4_g07975,
Ot_Chr1_g21205, Ot_Un124_gn40039, Ot_Chr2_g15933, Ot_Chr2_gn33131, Ot_Chr6_g01613, Ot_Chr3_g17847, Ot_Chr1_g18865, Ot_Un2_g27936, Ot_Chr2_g17685, Ot_Chr3_g12536, Ot_Chr4_g07450, Ot_Chr3_g11743, Ot_Chr7_gn37717, Ot_Chr2_g06011, Ot_Un61_gn41067, Ot_Chr6_gn37072, Ot_Chr6_gn36819, Ot_Chr3_g11493, Ot_Chr3_gn33688, Ot_Chr4_g08261, Ot_Chr4_g25102, Ot_Chr1_g09338, Ot_Chr4_g08082, Ot_Chr9_g13896, Ot_Chr3_gn34049,
Ot_Chr2_gn33129, Ot_Chr3_gn34771, Ot_Chr3_g11491, Ot_Chr2_gn32676, Ot_Chr6_gn37334, Ot_Chr4_gn35423, Ot_Chr1_gn31558, Ot_Chr9_g13924, Ot_Chr5_gn36281, Ot_Chr2_gn32398, Ot_Chr7_g24401, Ot_Chr1_g20962, Ot_Chr4_g08083, Ot_Chr2_g06101, Ot_Chr1_gn30653, Ot_Chr10_gn30303, Ot_Chr3_g12996, Ot_Chr1_gn31240, Ot_Chr2_g17166, Ot_Chr4_gn35176, Ot_Chr3_gn34024, Ot_Chr2_g05882, Ot_Chr1_gn30831, Ot_Chr7_gn37543, Ot_Chr6_g20740,
Ot_Chr4_gn34816, Ot_Chr9_g23386, Ot_Chr6_g01612, Ot_Chr4_gn35419, Ot_Chr4_g00059, Ot_Chr2_g15689, Ot_Chr6_gn37033, Ot_Chr3_g09985, Ot_Chr4_g07612, Ot_Chr3_g17841, Ot_Chr4_g07524, Ot_Chr1_gn31368, Ot_Chr5_g15488, Ot_Chr7_gn38483, Ot_Chr1_gn31187, Ot_Chr4_gn35572, Ot_Chr7_g13518, Ot_Chr3_gn33690, Ot_Chr1_gn30618, Ot_Chr5_g04901, Ot_Un167_gn40526, Ot_Chr2_g17165, Ot_Un147_gn40232, Ot_Chr10_gn30484, Ot_Chr7_g13417,
Ot_Chr4_gn35120, Ot_Chr10_g24964, Ot_Chr6_gn37169, Ot_Chr3_g09842, Ot_Chr5_gn36369, Ot_Chr7_g13590, Ot_Chr5_gn36355, Ot_Chr7_g13249, Ot_Chr3_gn33648, Ot_Chr10_g18242, Ot_Chr2_g23509, Ot_Chr5_g05431, Ot_Chr5_g03359, Ot_Chr3_g06940, Ot_Chr7_g13301, Ot_Chr3_gn34006, Ot_Chr4_g08277, Ot_Chr6_gn37024, Ot_Chr3_g07062, Ot_Chr1_gn30652, Ot_Chr2_gn32381, Ot_Chr5_g03618, Ot_Chr5_g05220, Ot_Chr6_g23792, Ot_Chr2_g05593,
Ot_Chr3_gn34025, Ot_Chr2_g15953, Ot_Chr3_g25024, Ot_Chr1_g18429, Ot_Chr6_g25674, Ot_Chr6_g01827, Ot_Chr6_g12151, Ot_Un149_g28206, Ot_Chr1_gn30953, Ot_Chr6_gn37034, Ot_Chr4_g08135, Ot_Chr3_gn34380, Ot_Chr1_g09589, Ot_Chr10_g26475, Ot_Chr7_g26441, Ot_Chr10_gn30026, Ot_Un159_gn40269, Ot_Chr4_g00578, Ot_Chr5_gn36579, Ot_Chr3_g09656, Ot_Chr1_g02503, Ot_Chr6_g12049, Ot_Chr2_g05866, Ot_Chr2_g16252, Ot_Un76_g28408,
Ot_Chr3_gn34509, Ot_Un124_gn40042, Ot_Chr5_g03119, Ot_Chr3_gn34431, Ot_Chr1_gn30680, Ot_Chr1_g02553, Ot_Chr7_g09549, Ot_Chr4_g00484, Ot_Chr2_gn33074, Ot_Chr6_g08994, Ot_Chr2_g17543, Ot_Chr9_gn39798, Ot_Chr7_gn38214, Ot_Chr2_g28117, Ot_Chr4_g00719, Ot_Chr7_g16540, Ot_Chr1_g04675, Ot_Chr6_g24343, Ot_Chr2_gn32166, Ot_Chr7_g13418, Ot_Chr3_g07273, Ot_Chr9_g23234, Ot_Chr3_g19505, Ot_Chr3_g12646, Ot_Chr6_g08928,
Ot_Chr9_g23233, Ot_Chr2_gn32568, Ot_Chr5_g04969, Ot_Chr7_g13414, Ot_Chr4_g00649, Ot_Chr9_g02282, Ot_Chr3_gn34458, Ot_Chr3_gn34760, Ot_Chr10_g16925, Ot_Chr2_g05565, Ot_Chr1_g26104, Ot_Un53_gn41004, Ot_Chr1_g20910, Ot_Chr1_gn31777, Ot_Chr3_g17943, Ot_Chr1_g04458, Ot_Chr1_g20160, Ot_Un76_gn41105, Ot_Chr1_g21178, Ot_Chr1_gn31573, Ot_Chr5_g05254, Ot_Chr1_g20981, Ot_Un15_gn40272, Ot_Chr7_gn38135, Ot_Chr4_g07917,
Ot_Chr3_g07274, Ot_Chr2_g05958, Ot_Chr5_g27860, Ot_Chr7_gn37588, Ot_Chr2_g10957, Ot_Chr3_g11480, Ot_Chr1_gn30751, Ot_Chr1_gn32001, Ot_Chr1_gn31663, Ot_Chr3_gn33548, Ot_Chr7_gn37975, Ot_Chr7_gn38103, Ot_Chr2_gn32116, Ot_Chr4_gn35424, Ot_Chr3_g11483, Ot_Chr7_gn37923, Ot_Chr7_g13200, Ot_Chr2_g16067, Ot_Chr2_gn32165, Ot_Chr2_g06673, Ot_Chr1_g18936, Ot_Chr1_g14245, Ot_Chr5_g05423, Ot_Chr2_g10834, Ot_Chr1_g20221,
Ot_Un118_gn40016, Ot_Chr7_g13251, Ot_Chr3_gn34382, Ot_Chr7_gn38140, Ot_Chr4_g08364, Ot_Chr7_gn37968, Ot_Chr5_gn36172, Ot_Chr3_g06944, Ot_Chr2_gn33138, Ot_Chr4_g08333, Ot_Chr2_g17438, Ot_Chr6_g26295, Ot_Chr3_g12418, Ot_Chr2_g22092, Ot_Chr1_g21008, Ot_Chr4_g23577, Ot_Chr6_gn37163, Ot_Chr7_gn37966, Ot_Chr6_g20721, Ot_Chr6_g25657, Ot_Chr3_gn34381, Ot_Chr2_g05961, Ot_Chr3_g12893, Ot_Chr9_gn39591, Ot_Chr9_g13827,
Ot_Chr3_g12444, Ot_Chr3_g12421, Ot_Chr1_gn31485, Ot_Chr4_gn35418, Ot_Chr9_gn39564, Ot_Chr3_g27298, Ot_Un49_g23963, Ot_Chr3_g23958, Ot_Chr6_gn37162, Ot_Chr3_g07055, Ot_Chr2_gn32065, Ot_Chr2_gn33527, Ot_Chr4_gn35393, Ot_Chr2_g16146, Ot_Chr7_gn38138, Ot_Chr1_gn30758, Ot_Chr10_gn30014, Ot_Chr1_gn31295, Ot_Chr3_g06929, Ot_Chr5_gn36585, Ot_Chr2_g06035, Ot_Chr4_g07606, Ot_Chr4_gn35469, Ot_Chr8_gn38767, Ot_Chr7_gn37609,
Ot_Chr2_g16223, Ot_Chr1_g04263, Ot_Chr4_g08413, Ot_Chr4_gn34971, Ot_Un119_gn40026, Ot_Chr2_g15954, Ot_Chr1_g24640, Ot_Chr6_g08952, Ot_Chr10_g28226, Ot_Chr3_g06948, Ot_Un1_g16461, Ot_Chr3_g10053, Ot_Chr1_g02833, Ot_Chr3_g19474, Ot_Chr10_g26464, Ot_Chr7_g13413, Ot_Chr2_g05694, Ot_Chr2_gn32874, Ot_Chr2_g15934, Ot_Chr9_g02151, Ot_Chr9_g13902, Ot_Un10_g17101, Ot_Chr7_g16615, Ot_Chr4_g08301, Ot_Chr4_g25119,
Ot_Chr2_gn33202, Ot_Chr4_g07539, Ot_Chr5_g04970, Ot_Chr2_gn32850, Ot_Chr10_gn30339, Ot_Chr3_g07105, Ot_Chr3_g07067, Ot_Chr3_g11560, Ot_Chr2_g17544, Ot_Chr10_gn30420, Ot_Chr1_g18355, Ot_Chr6_g08897, Ot_Chr5_g02966, Ot_Chr3_g09701, Ot_Chr5_g15450, Ot_Chr3_gn33946, Ot_Chr4_gn35741, Ot_Chr1_g21044, Ot_Chr9_g13841, Ot_Chr3_gn34121, Ot_Chr10_g16962, Ot_Chr5_g14091, Ot_Chr1_gn30852, Ot_Chr3_g07063, Ot_Chr7_g13405,
Ot_Chr5_gn36173, Ot_Chr2_g10709, Ot_Chr4_g23594, Ot_Chr1_g04324, Ot_Chr2_gn32369, Ot_Chr3_gn34052, Ot_Chr1_g21043, Ot_Chr1_g21202, Ot_Chr7_gn38398, Ot_Chr5_g03143, Ot_Chr1_gn30628, Ot_Chr3_g12505, Ot_Chr3_g07065, Ot_Chr4_g07403, Ot_Chr7_gn38387, Ot_Chr1_g09416, Ot_Chr2_g23426, Ot_Chr4_g21274, Ot_Chr3_g18665, Ot_Chr3_g25764, Ot_Chr2_g06009, Ot_Chr9_g14744, Ot_Chr3_g11832, Ot_Chr6_g08953, Ot_Chr4_gn35073,
Ot_Chr2_g06121, Ot_Chr7_g10531, Ot_Chr7_g13356, Ot_Chr9_gn39487, Ot_Chr3_g27859, Ot_Chr1_gn31149, Ot_Chr7_gn37969, Ot_Un1_g16475, Ot_Chr2_g24201, Ot_Chr1_g11239, Ot_Chr5_g03238, Ot_Chr1_g19189, Ot_Chr4_gn35519, Ot_Chr2_g06145, Ot_Chr2_gn32522, Ot_Chr7_gn38191, Ot_Chr7_g26962, Ot_Un145_g27133, Ot_Chr7_gn38281, Ot_Chr1_gn31575, Ot_Chr2_g05867, Ot_Chr1_g19219, Ot_Chr2_gn32067, Ot_Chr2_g05865, Ot_Chr3_g23962,
Ot_Chr2_g15722, Ot_Chr2_gn32865, Ot_Un59_g10243, Ot_Chr6_gn36821, Ot_Chr10_gn30219, Ot_Chr7_g26420, Ot_Chr9_gn39345, Ot_Chr2_gn32726, Ot_Chr3_g07044, Ot_Chr10_g24984, Ot_Chr7_g16561, Ot_Chr9_gn39947, Ot_Chr1_gn31192, Ot_Chr6_gn37101, Ot_Chr2_gn33196, Ot_Chr4_gn35838, Ot_Chr4_gn34830, Ot_Chr7_gn37599, Ot_Chr7_gn37671, Ot_Un14_gn40241, Ot_Chr2_g23523, Ot_Chr1_g02688, Ot_Chr5_gn36181, Ot_Chr2_g16254, Ot_Chr3_gn33901,
Ot_Chr2_g10697, Ot_Chr7_gn37967, Ot_Chr4_g08260, Ot_Chr7_gn37970, Ot_Chr2_gn32989, Ot_Chr1_g20206, Ot_Chr6_gn37504, Ot_Chr3_g12748, Ot_Chr3_gn34133, Ot_Chr10_g24992, Ot_Chr5_g03554, Ot_Chr6_g12265, Ot_Chr5_g03575, Ot_Chr9_g13854, Ot_Chr4_gn35478, Ot_Chr1_g18979, Ot_Chr7_g16493, Ot_Un50_gn40990, Ot_Chr9_g13930, Ot_Chr9_g14784, Ot_Chr10_gn30010, Ot_Chr6_g01641, Ot_Chr1_g04485, Ot_Un50_gn40987, Ot_Chr9_gn39486,
Ot_Chr4_g00537, Ot_Chr4_g08380, Ot_Chr4_g23676, Ot_Chr3_g11492, Ot_Chr2_g17540, Ot_Chr6_g12143, Ot_Chr4_g01025, Ot_Chr5_g03296, Ot_Chr2_g06319

EC_3 hydrolases (203):
Ot_Chr10_g16873 Ot_Chr10_g16981 Ot_Chr10_g17076 Ot_Chr10_g17094 Ot_Chr10_g24161 Ot_Chr10_gn30144 Ot_Chr10_gn30314 Ot_Chr1_g04191 Ot_Chr1_g04406 Ot_Chr1_g09343 Ot_Chr1_g09344 Ot_Chr1_g11193 Ot_Chr1_g14266 Ot_Chr1_g18521 Ot_Chr1_g19063 Ot_Chr1_g19960 Ot_Chr1_g20922 Ot_Chr1_g21673 Ot_Chr1_g21723 Ot_Chr1_g21725 Ot_Chr1_g21731 Ot_Chr1_g22061 Ot_Chr1_g24666 Ot_Chr1_gn30512 Ot_Chr1_gn30683
Ot_Chr1_gn30762 Ot_Chr1_gn30786 Ot_Chr1_gn30911 Ot_Chr1_gn30998 Ot_Chr1_gn31021 Ot_Chr1_gn31050 Ot_Chr1_gn31074 Ot_Chr1_gn31075 Ot_Chr1_gn31083 Ot_Chr1_gn31303 Ot_Chr1_gn31390 Ot_Chr1_gn31396 Ot_Chr1_gn31967 Ot_Chr2_g05511 Ot_Chr2_g05517 Ot_Chr2_g05789 Ot_Chr2_g06093 Ot_Chr2_g06358 Ot_Chr2_g06359 Ot_Chr2_g06566 Ot_Chr2_g06642 Ot_Chr2_g15559 Ot_Chr2_g15600 Ot_Chr2_g15664 Ot_Chr2_g16037
Ot_Chr2_g17486 Ot_Chr2_g17542 Ot_Chr2_g22111 Ot_Chr2_g23507 Ot_Chr2_g24212 Ot_Chr2_g24213 Ot_Chr2_g24264 Ot_Chr2_g25258 Ot_Chr2_g28267 Ot_Chr2_gn32156 Ot_Chr2_gn32243 Ot_Chr2_gn32245 Ot_Chr2_gn32287 Ot_Chr2_gn32304 Ot_Chr2_gn32541 Ot_Chr2_gn32632 Ot_Chr2_gn32791 Ot_Chr2_gn32838 Ot_Chr2_gn32871 Ot_Chr2_gn32923 Ot_Chr2_gn32937 Ot_Chr2_gn32981 Ot_Chr2_gn33278 Ot_Chr3_g07005 Ot_Chr3_g07250
Ot_Chr3_g09729 Ot_Chr3_g09918 Ot_Chr3_g09922 Ot_Chr3_g09926 Ot_Chr3_g09927 Ot_Chr3_g09931 Ot_Chr3_g11638 Ot_Chr3_g11835 Ot_Chr3_g12441 Ot_Chr3_g12564 Ot_Chr3_g12871 Ot_Chr3_g13077 Ot_Chr3_g17761 Ot_Chr3_g18657 Ot_Chr3_g19499 Ot_Chr3_g22241 Ot_Chr3_g22921 Ot_Chr3_gn33771 Ot_Chr3_gn33872 Ot_Chr3_gn33873 Ot_Chr3_gn34033 Ot_Chr3_gn34129 Ot_Chr3_gn34150 Ot_Chr3_gn34245 Ot_Chr3_gn34360
Ot_Chr3_gn34399 Ot_Chr3_gn34503 Ot_Chr3_gn34711 Ot_Chr3_gn34712 Ot_Chr4_g00491 Ot_Chr4_g00519 Ot_Chr4_g00610 Ot_Chr4_g01032 Ot_Chr4_g01177 Ot_Chr4_g01210 Ot_Chr4_g01308 Ot_Chr4_g01330 Ot_Chr4_g07569 Ot_Chr4_g07570 Ot_Chr4_g07954 Ot_Chr4_g08074 Ot_Chr4_g19679 Ot_Chr4_g22575 Ot_Chr4_gn34855 Ot_Chr4_gn34856 Ot_Chr4_gn34911 Ot_Chr4_gn34969 Ot_Chr4_gn34970 Ot_Chr4_gn35247 Ot_Chr4_gn35372
Ot_Chr4_gn35484 Ot_Chr4_gn35507 Ot_Chr4_gn35522 Ot_Chr4_gn35680 Ot_Chr5_g02957 Ot_Chr5_g03420 Ot_Chr5_g03598 Ot_Chr5_g03713 Ot_Chr5_g04019 Ot_Chr5_g04854 Ot_Chr5_g04933 Ot_Chr5_g05196 Ot_Chr5_g05259 Ot_Chr5_g05261 Ot_Chr5_g05311 Ot_Chr5_g05456 Ot_Chr5_gn35953 Ot_Chr5_gn35956 Ot_Chr5_gn36056 Ot_Chr5_gn36192 Ot_Chr5_gn36256 Ot_Chr5_gn36447 Ot_Chr6_g01368 Ot_Chr6_g01374 Ot_Chr6_g01815
Ot_Chr6_g01905 Ot_Chr6_g01907 Ot_Chr6_g01908 Ot_Chr6_g01983 Ot_Chr6_g08843 Ot_Chr6_g12104 Ot_Chr6_g12294 Ot_Chr6_g22771 Ot_Chr6_g23847 Ot_Chr6_gn36751 Ot_Chr6_gn37451 Ot_Chr6_gn37475 Ot_Chr7_g04787 Ot_Chr7_g10178 Ot_Chr7_g10207 Ot_Chr7_g10280 Ot_Chr7_g13542 Ot_Chr7_g23055 Ot_Chr7_g24385 Ot_Chr7_g24395 Ot_Chr7_g24417 Ot_Chr7_g27474 Ot_Chr7_g27476 Ot_Chr7_gn37591 Ot_Chr7_gn37778
Ot_Chr7_gn37849 Ot_Chr7_gn37993 Ot_Chr7_gn38081 Ot_Chr7_gn38095 Ot_Chr7_gn38210 Ot_Chr8_gn38564 Ot_Chr9_g14497 Ot_Chr9_g14727 Ot_Chr9_g14814 Ot_Chr9_g23647 Ot_Chr9_g25974 Ot_Chr9_gn39326 Ot_Chr9_gn39507 Ot_Chr9_gn39771 Ot_Chr9_gn39816 Ot_Chr9_gn39905 Ot_Un103_gn39977 Ot_Un147_g13539 Ot_Un147_gn40233 Ot_Un147_gn40235 Ot_Un211_gn40826 Ot_Un54_g27176 Ot_Un54_gn41005 Ot_Un54_gn41007 Ot_Un54_gn41008
Ot_Un89_g13672 Ot_Un89_gn41145 Ot_Un91_g02116

EC_4 lyases (31):
Ot_Chr2_g05944, Ot_Chr4_g00779, Ot_Chr2_g05945, Ot_Chr1_gn31802, Ot_Chr1_g20208, Ot_Chr1_g04477, Ot_Chr4_g01258, Ot_Chr3_gn34251, Ot_Chr6_g08645, Ot_Chr2_g10986, Ot_Chr4_gn35430, Ot_Chr1_g09364, Ot_Chr1_g04497, Ot_Chr3_g12943, Ot_Chr1_g22010, Ot_Chr3_gn33832, Ot_Chr4_gn34996, Ot_Chr2_g17473, Ot_Chr10_g16986, Ot_Chr1_g19899, Ot_Chr4_gn35241, Ot_Chr2_gn33458, Ot_Chr9_g23663, Ot_Chr5_g03180, Ot_Chr2_g17579,
Ot_Chr3_gn34302, Ot_Chr7_g16822, Ot_Chr10_gn30005, Ot_Chr4_g01297, Ot_Chr2_gn32247, Ot_Chr3_gn33561

EC_5 isomerases (9):
Ot_Chr7_g13308 Ot_Chr3_g18683 Ot_Chr4_g01222 Ot_Chr3_g06909 Ot_Chr9_g25511 Ot_Chr1_g09318 Ot_Chr6_g12043 Ot_Chr6_g08806 Ot_Chr7_g10266

EC_6 ligases (5):
Ot_Chr3_g11590, Ot_Chr5_g15435, Ot_Chr3_g11729, Ot_Chr10_g24005, Ot_Chr5_gn35975

MapMan bin: Enzyme classification
Identifier: 50
Child terms with annotated genes: Enzyme classification > EC_1 oxidoreductases (307); Enzyme classification > EC_2 transferases (484); Enzyme classification > EC_3 hydrolases (203); Enzyme classification > EC_4 lyases (31); Enzyme classification > EC_5 isomerases (9); Enzyme classification > EC_6 ligases (5)
